Organism: Psittacicella melopsittaci. Proteins placed by automatic annotation (unreviewed entries).

Sub-pathway: 3-deoxy-D-manno-octulosonate from D-ribulose 5-phosphate
Step 2 of 3: 3-deoxy-8-phosphooctulonate synthase (EC 2.5.1.55). Genes: CJP74_07115 (A0A3A1Y641)
  D-arabinose 5-phosphate + phosphoenolpyruvate + H2O = 3-deoxy-alpha-D-manno-2-octulosonate-8-phosphate + phosphate [RHEA:14053]

Pathway: 3-deoxy-D-manno-octulosonate biosynthesis (carbohydrate biosynthesis) in Psittacicella melopsittaci.
